Clusters of the STRING functional association network
Organism: Kosakonia cowanii
Each line gives the genes, then the name.

APZ06584.1 (S-(hydroxymethyl)glutathione dehydrogenase); APZ06585.1 (Hypothetical protein); fghA (S-formylglutathione hydrolase); APZ07413.1 (Transcriptional regulator); APZ07414.1 (Glyoxalase); APZ07415.1 (Glycoside hydrolase); APZ07416.1 (HNH endonuclease) -> Mixed, incl. Putative esterase, and WYL domain
hslV (ATP-dependent protease subunit HslV); hslU (ATP-dependent protease ATP-binding subunit HslU); dnaJ (Molecular chaperone DnaJ); dnaK (Molecular chaperone DnaK); groL (Molecular chaperone GroEL); groES (Co-chaperone GroES); grpE (Nucleotide exchange factor GrpE); lon (Endopeptidase La); htpG (Molecular chaperone HtpG); APZ06964.1 (Antitermination protein); APZ07205.1 (Molecular chaperone) -> Mixed, incl. ATP-dependent protein folding chaperone, and Peptidase complex
APZ07103.1 (Hypothetical protein); APZ07104.1 (Very short patch repair endonuclease); APZ07105.1 (Phosphohydrolase); APZ07106.1 (Hypothetical protein); APZ07107.1 (Bleomycin resistance family protein); APZ07109.1 (Hypothetical protein); APZ07110.1 (Hypothetical protein); APZ07111.1 (Hypothetical protein) -> Mixed, incl. Protein ubiquitination, and Glyoxalase/Bleomycin resistance protein/Dioxygenase superfamily
APZ04041.1 (Sugar ABC transporter permease); APZ04042.1 (ABC transporter permease); APZ04044.1 (ABC transporter ATP-binding protein); APZ04045.1 (ABC transporter substrate-binding protein); APZ04264.1 (Spermidine/putrescine ABC transporter permease); APZ04265.1 (ABC transporter permease); APZ04266.1 (ABC transporter substrate-binding protein); APZ04267.1 (Fe3+/spermidine/putrescine ABC transporter ATP-binding protein); APZ04268.1 (Ribonuclease Z); APZ04269.1 (LacI family transcriptional regulator); malM (Maltose regulon protein MalM); lamB (Maltoporin); malK (ABC transporter ATP-binding protein); malE (Hypothetical protein); malF (Maltose ABC transporter permease MalF); malG (Maltose transporter permease); APZ04443.1 (Lipase); APZ04444.1 (Spermidine/putrescine ABC transporter permease); APZ04445.1 (Iron ABC transporter substrate-binding protein); proV (Glycine betaine/L-proline ABC transporter ATP-binding protein); proW (Proline/betaine ABC transporter permease ProW); proX (Glycine betaine ABC transporter substrate-binding protein); APZ04596.1 (Sugar ABC transporter permease); APZ04597.1 (Sugar ABC transporter permease); APZ04598.1 (Sugar ABC transporter ATP-binding protein); APZ04599.1 (Sugar ABC transporter substrate-binding protein); ugpB (Sn-glycerol-3-phosphate ABC transporter substrate-binding protein); ugpA (Glycerol-3-phosphate transporter permease); ugpE (Glycerol-3-phosphate transporter); ugpC (Sn-glycerol-3-phosphate ABC transporter ATP-binding protein UgpC); malT (Transcriptional regulator MalT); potF (Spermidine/putrescine ABC transporter substrate-binding protein PotF); potG (Polyamine ABC transporter ATP-binding protein); potH (Putrescine ABC transporter permease PotH); potI (Putrescine ABC transporter permease PotI); potD (Spermidine/putrescine ABC transporter substrate-binding protein PotD); potC (Spermidine/putrescine ABC transporter permease PotC); APZ06403.1 (Glycine/betaine ABC transporter ATP-binding protein); APZ06404.1 (Choline ABC transporter permease); osmX (Glycine/betaine ABC transporter substrate-binding protein); APZ06406.1 (Glycine/betaine ABC transporter permease); APZ06465.1 (ABC transporter substrate-binding protein); APZ06466.1 (ABC transporter substrate-binding protein); APZ06467.1 (ABC transporter permease); APZ07231.1 (Sugar ABC transporter permease); APZ07232.1 (Sugar ABC transporter permease); APZ07233.1 (Cyclodextrin-binding protein); APZ07234.1 (ABC transporter ATP-binding protein); APZ07245.1 (Osmoprotectant uptake system permease); APZ07246.1 (ATP-binding protein); APZ07247.1 (Osmoprotectant uptake system permease); APZ07248.1 (ABC transporter substrate-binding protein) -> Mixed, incl. Binding-protein-dependent transport system inner membrane component, and Bacterial extracellular solute-binding protein
APZ04041.1 (Sugar ABC transporter permease); APZ04042.1 (ABC transporter permease); APZ04044.1 (ABC transporter ATP-binding protein); APZ04045.1 (ABC transporter substrate-binding protein); APZ04264.1 (Spermidine/putrescine ABC transporter permease); APZ04265.1 (ABC transporter permease); APZ04266.1 (ABC transporter substrate-binding protein); APZ04267.1 (Fe3+/spermidine/putrescine ABC transporter ATP-binding protein); APZ04268.1 (Ribonuclease Z); APZ04269.1 (LacI family transcriptional regulator); malM (Maltose regulon protein MalM); lamB (Maltoporin); malK (ABC transporter ATP-binding protein); malE (Hypothetical protein); malF (Maltose ABC transporter permease MalF); malG (Maltose transporter permease); APZ04596.1 (Sugar ABC transporter permease); APZ04597.1 (Sugar ABC transporter permease); APZ04598.1 (Sugar ABC transporter ATP-binding protein); APZ04599.1 (Sugar ABC transporter substrate-binding protein); ugpB (Sn-glycerol-3-phosphate ABC transporter substrate-binding protein); ugpA (Glycerol-3-phosphate transporter permease); ugpE (Glycerol-3-phosphate transporter); ugpC (Sn-glycerol-3-phosphate ABC transporter ATP-binding protein UgpC); malT (Transcriptional regulator MalT); APZ07231.1 (Sugar ABC transporter permease); APZ07232.1 (Sugar ABC transporter permease); APZ07233.1 (Cyclodextrin-binding protein); APZ07234.1 (ABC transporter ATP-binding protein) -> Mixed, incl. Maltose transmembrane transporter activity, and Bacterial extracellular solute-binding protein
APZ04041.1 (Sugar ABC transporter permease); APZ04042.1 (ABC transporter permease); APZ04044.1 (ABC transporter ATP-binding protein); APZ04045.1 (ABC transporter substrate-binding protein); malM (Maltose regulon protein MalM); lamB (Maltoporin); malK (ABC transporter ATP-binding protein); malE (Hypothetical protein); malF (Maltose ABC transporter permease MalF); malG (Maltose transporter permease); APZ04596.1 (Sugar ABC transporter permease); APZ04597.1 (Sugar ABC transporter permease); APZ04598.1 (Sugar ABC transporter ATP-binding protein); APZ04599.1 (Sugar ABC transporter substrate-binding protein); ugpB (Sn-glycerol-3-phosphate ABC transporter substrate-binding protein); ugpA (Glycerol-3-phosphate transporter permease); ugpE (Glycerol-3-phosphate transporter); ugpC (Sn-glycerol-3-phosphate ABC transporter ATP-binding protein UgpC); malT (Transcriptional regulator MalT); APZ07231.1 (Sugar ABC transporter permease); APZ07232.1 (Sugar ABC transporter permease); APZ07233.1 (Cyclodextrin-binding protein); APZ07234.1 (ABC transporter ATP-binding protein) -> Mixed, incl. Maltose transmembrane transporter activity, and Bacterial extracellular solute-binding protein
APZ04041.1 (Sugar ABC transporter permease); APZ04042.1 (ABC transporter permease); APZ04044.1 (ABC transporter ATP-binding protein); APZ04045.1 (ABC transporter substrate-binding protein); APZ04596.1 (Sugar ABC transporter permease); APZ04597.1 (Sugar ABC transporter permease); APZ04598.1 (Sugar ABC transporter ATP-binding protein); APZ04599.1 (Sugar ABC transporter substrate-binding protein); ugpB (Sn-glycerol-3-phosphate ABC transporter substrate-binding protein); ugpA (Glycerol-3-phosphate transporter permease); ugpE (Glycerol-3-phosphate transporter); ugpC (Sn-glycerol-3-phosphate ABC transporter ATP-binding protein UgpC); APZ07231.1 (Sugar ABC transporter permease); APZ07232.1 (Sugar ABC transporter permease); APZ07233.1 (Cyclodextrin-binding protein); APZ07234.1 (ABC transporter ATP-binding protein) -> Mixed, incl. Bacterial extracellular solute-binding protein, and glycerol-3-phosphate transmembrane transporter activity
dnaJ (Molecular chaperone DnaJ); dnaK (Molecular chaperone DnaK); groL (Molecular chaperone GroEL); groES (Co-chaperone GroES); grpE (Nucleotide exchange factor GrpE) -> ATP-dependent protein folding chaperone, and ATPase regulator activity
APZ04041.1 (Sugar ABC transporter permease); APZ04042.1 (ABC transporter permease); APZ04044.1 (ABC transporter ATP-binding protein); APZ04045.1 (ABC transporter substrate-binding protein); ugpB (Sn-glycerol-3-phosphate ABC transporter substrate-binding protein); ugpA (Glycerol-3-phosphate transporter permease); ugpE (Glycerol-3-phosphate transporter); ugpC (Sn-glycerol-3-phosphate ABC transporter ATP-binding protein UgpC) -> glycerol-3-phosphate transmembrane transporter activity, and TOBE domain
malM (Maltose regulon protein MalM); lamB (Maltoporin); malK (ABC transporter ATP-binding protein); malE (Hypothetical protein); malF (Maltose ABC transporter permease MalF); malG (Maltose transporter permease) -> Maltose transmembrane transporter activity, and TOBE domain
APZ04264.1 (Spermidine/putrescine ABC transporter permease); APZ04265.1 (ABC transporter permease); APZ04266.1 (ABC transporter substrate-binding protein); APZ04267.1 (Fe3+/spermidine/putrescine ABC transporter ATP-binding protein); APZ04268.1 (Ribonuclease Z); APZ04269.1 (LacI family transcriptional regulator) -> Mixed, incl. tRNA 3-trailer cleavage, and ABC-type maltose transporter activity
APZ04443.1 (Lipase); APZ04444.1 (Spermidine/putrescine ABC transporter permease); APZ04445.1 (Iron ABC transporter substrate-binding protein); proV (Glycine betaine/L-proline ABC transporter ATP-binding protein); proW (Proline/betaine ABC transporter permease ProW); proX (Glycine betaine ABC transporter substrate-binding protein); potF (Spermidine/putrescine ABC transporter substrate-binding protein PotF); potG (Polyamine ABC transporter ATP-binding protein); potH (Putrescine ABC transporter permease PotH); potI (Putrescine ABC transporter permease PotI); potD (Spermidine/putrescine ABC transporter substrate-binding protein PotD); potC (Spermidine/putrescine ABC transporter permease PotC); APZ06403.1 (Glycine/betaine ABC transporter ATP-binding protein); APZ06404.1 (Choline ABC transporter permease); osmX (Glycine/betaine ABC transporter substrate-binding protein); APZ06406.1 (Glycine/betaine ABC transporter permease); APZ06465.1 (ABC transporter substrate-binding protein); APZ06466.1 (ABC transporter substrate-binding protein); APZ06467.1 (ABC transporter permease); APZ07245.1 (Osmoprotectant uptake system permease); APZ07246.1 (ATP-binding protein); APZ07247.1 (Osmoprotectant uptake system permease); APZ07248.1 (ABC transporter substrate-binding protein) -> Mixed, incl. ABC-type polyamine transporter activity, and Substrate binding domain of ABC-type glycine betaine transport system
proV (Glycine betaine/L-proline ABC transporter ATP-binding protein); proW (Proline/betaine ABC transporter permease ProW); proX (Glycine betaine ABC transporter substrate-binding protein); potF (Spermidine/putrescine ABC transporter substrate-binding protein PotF); potG (Polyamine ABC transporter ATP-binding protein); potH (Putrescine ABC transporter permease PotH); potI (Putrescine ABC transporter permease PotI); potD (Spermidine/putrescine ABC transporter substrate-binding protein PotD); potC (Spermidine/putrescine ABC transporter permease PotC); APZ06403.1 (Glycine/betaine ABC transporter ATP-binding protein); APZ06404.1 (Choline ABC transporter permease); osmX (Glycine/betaine ABC transporter substrate-binding protein); APZ06406.1 (Glycine/betaine ABC transporter permease); APZ07245.1 (Osmoprotectant uptake system permease); APZ07246.1 (ATP-binding protein); APZ07247.1 (Osmoprotectant uptake system permease); APZ07248.1 (ABC transporter substrate-binding protein) -> Mixed, incl. ABC-type polyamine transporter activity, and Substrate binding domain of ABC-type glycine betaine transport system
proV (Glycine betaine/L-proline ABC transporter ATP-binding protein); proW (Proline/betaine ABC transporter permease ProW); proX (Glycine betaine ABC transporter substrate-binding protein); APZ06403.1 (Glycine/betaine ABC transporter ATP-binding protein); APZ06404.1 (Choline ABC transporter permease); osmX (Glycine/betaine ABC transporter substrate-binding protein); APZ06406.1 (Glycine/betaine ABC transporter permease); APZ07245.1 (Osmoprotectant uptake system permease); APZ07246.1 (ATP-binding protein); APZ07247.1 (Osmoprotectant uptake system permease); APZ07248.1 (ABC transporter substrate-binding protein) -> Mixed, incl. Substrate binding domain of ABC-type glycine betaine transport system, and Carnitine transmembrane transporter activity
APZ06403.1 (Glycine/betaine ABC transporter ATP-binding protein); APZ06404.1 (Choline ABC transporter permease); osmX (Glycine/betaine ABC transporter substrate-binding protein); APZ06406.1 (Glycine/betaine ABC transporter permease); APZ07248.1 (ABC transporter substrate-binding protein) -> Substrate binding domain of ABC-type glycine betaine transport system, and Carnitine transmembrane transporter activity
potF (Spermidine/putrescine ABC transporter substrate-binding protein PotF); potG (Polyamine ABC transporter ATP-binding protein); potH (Putrescine ABC transporter permease PotH); potI (Putrescine ABC transporter permease PotI); potD (Spermidine/putrescine ABC transporter substrate-binding protein PotD); potC (Spermidine/putrescine ABC transporter permease PotC) -> ABC-type polyamine transporter activity, and Polyamine binding
APZ04443.1 (Lipase); APZ04444.1 (Spermidine/putrescine ABC transporter permease); APZ04445.1 (Iron ABC transporter substrate-binding protein); APZ06465.1 (ABC transporter substrate-binding protein); APZ06466.1 (ABC transporter substrate-binding protein); APZ06467.1 (ABC transporter permease) -> Mixed, incl. Bacterial extracellular solute-binding protein, and Iron ion transmembrane transporter activity
APZ04948.1 (Amino acid ABC transporter substrate-binding protein); APZ04949.1 (Amino acid ABC transporter permease); APZ04950.1 (Amino acid ABC transporter permease); APZ07603.1 (ABC transporter ATP-binding protein); APZ05231.1 (Branched chain amino acid ABC transporter substrate-binding protein); livH (Amino acid-binding protein); livM (Part of the ABC transporter complex LivFGHMJ and LivFGHMK involved in ); livG (Part of the ABC transporter complexes LivFGHMJ and LivFGHMK involved i); livF (ABC transporter ATP-binding protein); artP (Arginine transporter ATP-binding subunit); gltK (Amino acid ABC transporter permease); APZ05741.1 (Amino acid ABC transporter permease); APZ05742.1 (Glutamate/aspartate ABC transporter substrate-binding protein); APZ05827.1 (ABC transporter ATP-binding protein); glnQ (Similar to ATP-binding component of ABC transporters); glnP (Glutamine ABC transporter permease GlnP); glnH (Glutamine ABC transporter substrate-binding protein GlnH); APZ05934.1 (Arginine ABC transporter substrate-binding protein); artM (Arginine transporter permease subunit ArtM); artQ (Arginine transporter permease subunit ArtQ); APZ05937.1 (Arginine ABC transporter substrate-binding protein); artP-2 (Arginine ABC transporter ATP-binding protein ArtP); APZ06236.1 (Cysteine ABC transporter substrate-binding protein); APZ06237.1 (ABC transporter); APZ06238.1 (Hypothetical protein); APZ06239.1 (Amino acid ABC transporter permease); yecC (L-cystine ABC transporter ATP-binding protein YecC); APZ07057.1 (Amino acid ABC transporter permease); dcyD (D-cysteine desulfhydrase); APZ07059.1 (Cystine ABC transporter substrate-binding protein); APZ07278.1 (Amino acid ABC transporter ATP-binding protein); APZ07279.1 (Amino acid ABC transporter permease); APZ07280.1 (Polar amino acid ABC transporter permease); APZ07281.1 (Amino acid ABC transporter substrate-binding protein); hisP (Histidine/lysine/arginine/ornithine ABC transporter ATP-binding protei); hisM (Amino acid ABC transporter permease); hisQ (Amino acid ABC transporter permease); hisJ (Histidine ABC transporter substrate-binding protein HisJ); argT (Histidine ABC transporter substrate-binding protein HisJ) -> Amino acid transport
APZ04948.1 (Amino acid ABC transporter substrate-binding protein); APZ04949.1 (Amino acid ABC transporter permease); APZ04950.1 (Amino acid ABC transporter permease); APZ07603.1 (ABC transporter ATP-binding protein); artP (Arginine transporter ATP-binding subunit); gltK (Amino acid ABC transporter permease); APZ05741.1 (Amino acid ABC transporter permease); APZ05742.1 (Glutamate/aspartate ABC transporter substrate-binding protein); glnQ (Similar to ATP-binding component of ABC transporters); glnP (Glutamine ABC transporter permease GlnP); glnH (Glutamine ABC transporter substrate-binding protein GlnH); APZ05934.1 (Arginine ABC transporter substrate-binding protein); artM (Arginine transporter permease subunit ArtM); artQ (Arginine transporter permease subunit ArtQ); APZ05937.1 (Arginine ABC transporter substrate-binding protein); artP-2 (Arginine ABC transporter ATP-binding protein ArtP); APZ06236.1 (Cysteine ABC transporter substrate-binding protein); APZ06237.1 (ABC transporter); APZ06238.1 (Hypothetical protein); APZ06239.1 (Amino acid ABC transporter permease); APZ07278.1 (Amino acid ABC transporter ATP-binding protein); APZ07279.1 (Amino acid ABC transporter permease); APZ07280.1 (Polar amino acid ABC transporter permease); APZ07281.1 (Amino acid ABC transporter substrate-binding protein); hisP (Histidine/lysine/arginine/ornithine ABC transporter ATP-binding protei); hisM (Amino acid ABC transporter permease); hisQ (Amino acid ABC transporter permease); hisJ (Histidine ABC transporter substrate-binding protein HisJ); argT (Histidine ABC transporter substrate-binding protein HisJ) -> Amino acid transport
artP (Arginine transporter ATP-binding subunit); gltK (Amino acid ABC transporter permease); APZ05741.1 (Amino acid ABC transporter permease); APZ05742.1 (Glutamate/aspartate ABC transporter substrate-binding protein); glnQ (Similar to ATP-binding component of ABC transporters); glnP (Glutamine ABC transporter permease GlnP); glnH (Glutamine ABC transporter substrate-binding protein GlnH); APZ05934.1 (Arginine ABC transporter substrate-binding protein); artM (Arginine transporter permease subunit ArtM); artQ (Arginine transporter permease subunit ArtQ); APZ05937.1 (Arginine ABC transporter substrate-binding protein); artP-2 (Arginine ABC transporter ATP-binding protein ArtP); APZ06236.1 (Cysteine ABC transporter substrate-binding protein); APZ06237.1 (ABC transporter); APZ06238.1 (Hypothetical protein); APZ06239.1 (Amino acid ABC transporter permease); APZ07280.1 (Polar amino acid ABC transporter permease); hisP (Histidine/lysine/arginine/ornithine ABC transporter ATP-binding protei); hisM (Amino acid ABC transporter permease); hisQ (Amino acid ABC transporter permease); hisJ (Histidine ABC transporter substrate-binding protein HisJ); argT (Histidine ABC transporter substrate-binding protein HisJ) -> Amino acid transport
glnQ (Similar to ATP-binding component of ABC transporters); glnP (Glutamine ABC transporter permease GlnP); glnH (Glutamine ABC transporter substrate-binding protein GlnH); APZ05934.1 (Arginine ABC transporter substrate-binding protein); artM (Arginine transporter permease subunit ArtM); artQ (Arginine transporter permease subunit ArtQ); APZ05937.1 (Arginine ABC transporter substrate-binding protein); artP-2 (Arginine ABC transporter ATP-binding protein ArtP); APZ07280.1 (Polar amino acid ABC transporter permease); hisP (Histidine/lysine/arginine/ornithine ABC transporter ATP-binding protei); hisM (Amino acid ABC transporter permease); hisQ (Amino acid ABC transporter permease); hisJ (Histidine ABC transporter substrate-binding protein HisJ); argT (Histidine ABC transporter substrate-binding protein HisJ) -> Mixed, incl. Bacterial periplasmic substrate-binding proteins, and ABC-type amino acid transporter activity
hisP (Histidine/lysine/arginine/ornithine ABC transporter ATP-binding protei); hisM (Amino acid ABC transporter permease); hisQ (Amino acid ABC transporter permease); hisJ (Histidine ABC transporter substrate-binding protein HisJ); argT (Histidine ABC transporter substrate-binding protein HisJ) -> Amino acid binding, and Amino acid transmembrane transport
APZ05934.1 (Arginine ABC transporter substrate-binding protein); artM (Arginine transporter permease subunit ArtM); artQ (Arginine transporter permease subunit ArtQ); APZ05937.1 (Arginine ABC transporter substrate-binding protein); artP-2 (Arginine ABC transporter ATP-binding protein ArtP); APZ07280.1 (Polar amino acid ABC transporter permease) -> Mixed, incl. Ligand-gated channel activity, and ABC-type amino acid transporter activity
artP (Arginine transporter ATP-binding subunit); gltK (Amino acid ABC transporter permease); APZ05741.1 (Amino acid ABC transporter permease); APZ05742.1 (Glutamate/aspartate ABC transporter substrate-binding protein); APZ06236.1 (Cysteine ABC transporter substrate-binding protein); APZ06237.1 (ABC transporter); APZ06238.1 (Hypothetical protein); APZ06239.1 (Amino acid ABC transporter permease) -> Mixed, incl. Aspartate binding, and ABC-type amino acid transporter activity
APZ05231.1 (Branched chain amino acid ABC transporter substrate-binding protein); livH (Amino acid-binding protein); livM (Part of the ABC transporter complex LivFGHMJ and LivFGHMK involved in ); livG (Part of the ABC transporter complexes LivFGHMJ and LivFGHMK involved i); livF (ABC transporter ATP-binding protein) -> Branched-chain amino acid transport, and Branched-chain amino acid ATP-binding cassette transporter
APZ05032.1 (ABC transporter substrate-binding protein); APZ05033.1 (Diguanylate cyclase); APZ05034.1 (Peptide ABC transporter permease); APZ05035.1 (Dipeptide/oligopeptide/nickel ABC transporter ATP-binding protein); APZ05036.1 (Peptide ABC transporter substrate-binding protein); APZ05145.1 (ABC transporter substrate-binding protein); dppB (Dipeptide ABC transporter permease DppB); dppC (Dipeptide ABC transporter permease DppC); APZ05148.1 (Dipeptide ABC transporter ATP-binding protein); dppF (Part of the ABC transporter complex DppABCDF involved in the transport); APZ05203.1 (Alpha/beta hydrolase); APZ05204.1 (Oxidoreductase); nikR (Nickel responsive regulator); nikE (Nickel import ATP-binding protein NikE); nikD (Nickel import ATP-binding protein NikD); nikC (Nickel ABC transporter permease subunit NikC); nikB (Nickel ABC transporter permease subunit NikB); nikA (Nickel ABC transporter, nickel/metallophore periplasmic binding protei); APZ05419.1 (GntR family transcriptional regulator); dppD (DppD and DppF are the ATP-binding components of the ABC dipeptide tran); APZ05421.1 (ABC transporter ATP-binding protein); APZ07625.1 (ABC transporter substrate-binding protein); APZ05422.1 (Peptide ABC transporter); APZ05423.1 (Diguanylate cyclase); gsiA (Glutathione ABC transporter ATP-binding protein GsiA); gsiB (Glutathione ABC transporter substrate-binding protein GsiB); gsiC (Glutathione ABC transporter permease GsiC); gsiD (Glutathione ABC transporter permease GsiD); APZ07656.1 (Oligopeptide ABC transporter substrate-binding protein OppA); APZ06547.1 (ABC transporter substrate-binding protein); APZ06569.1 (ABC transporter substrate-binding protein); APZ06665.1 (Oligopeptide ABC transporter substrate-binding protein OppA); sapA (Peptide ABC transporter substrate-binding protein SapA); sapB (Antimicrobial peptide ABC transporter permease SapB); sapC (Antimicrobial peptide ABC transporter permease SapC); sapD (ABC transporter ATP-binding protein); APZ06679.1 (ABC transporter ATP-binding protein); APZ06718.1 (With OppABCD is involved in the transport of oligopeptides); oppD (Oligopeptide ABC transporter ATP-binding protein OppD); oppC (Peptide ABC transporter permease); oppB (Oligopeptide transporter permease); oppA (Oligopeptide ABC transporter substrate-binding protein OppA); APZ07214.1 (Peptide ABC transporter ATP-binding protein); APZ07215.1 (ABC transporter ATP-binding protein); APZ07216.1 (D-ala-D-ala transporter subunit); APZ07217.1 (ABC transporter permease); APZ07218.1 (ABC transporter substrate-binding protein); APZ07219.1 (Mandelate racemase); APZ07295.1 (ABC transporter substrate-binding protein); yejB (Microcin C ABC transporter permease YejB); APZ07297.1 (Microcin ABC transporter permease); yejF (Microcin C ABC transporter ATP-binding protein YejF) -> Peptide transmembrane transporter activity, and Peptide transport
